One subsystem of phaeogem Chrysoparadoxa australica, a genome-scale metabolic model of Chrysoparadoxa australica: 25 reactions and 67 genes.

1. acetoacetyl-[acyl-carrier protein] reductase
   NADPH + H+ + an acetoacetyl-[acp] -> a (3R)-3-hydroxybutanoyl-[acp] + NADP+  (cytosol)
   Genes: (C_australica_Contig_13338_1_1) or (C_australica_Contig_12421_1_1 and C_australica_Contig_19975_1_1) or (C_australica_Contig_10829_1_1 and C_australica_Contig_21303_1_1 and C_australica_Contig_13497_1_1 and C_australica_Contig_19427_1_1) or (C_australica_Contig_3231_1_1 and C_australica_Contig_3933_1_1 and C_australica_Contig_10204_1_1 and C_australica_Contig_8597_1_1) or (C_australica_Contig_4664_1_1) or (C_australica_Contig_516_3_2) or (C_australica_Contig_75_16_2 and C_australica_Contig_15459_1_1) or (C_australica_Contig_92_6_1) or (C_australica_Contig_302_14_2) or (C_australica_Contig_1289_1_3) or (C_australica_Contig_1488_2_1) or (C_australica_Contig_1133_3_5) or (C_australica_Contig_92_6_1 and C_australica_Contig_92_5_1) or (C_australica_Contig_10829_1_1 and C_australica_Contig_21303_1_1 and C_australica_Contig_19427_1_1) or (C_australica_Contig_227_12_1) or (C_australica_Contig_681_8_2) or (C_australica_Contig_10538_1_1) or (C_australica_Contig_8100_1_1) or (C_australica_Contig_1712_5_1) or (C_australica_Contig_16054_1_1) or (C_australica_Contig_2506_2_1) or (C_australica_Contig_4439_2_1)

2. (3R)-3-hydroxybutanoyl-[acyl-carrier-protein] hydratase
   a (3R)-3-hydroxybutanoyl-[acp] -> H2O + a (2E)-but-2-enoyl-[acp]  (cytosol)
   Genes: (C_australica_Contig_9_8_1) or (C_australica_Contig_17456_1_1) or (C_australica_Contig_21493_1_1) or (C_australica_Contig_6108_2_1)

3. crotonyl-[acyl-carrier protein] reductase (NADP)
   H+ + a (2E)-but-2-enoyl-[acp] + NADPH -> a butanoyl-[acp] + NADP+  (cytosol)
   Genes: (C_australica_Contig_1136_4_1) or (C_australica_Contig_4428_2_1)

4. 3-oxoacyl-[acyl-carrier-protein] synthase
   a butanoyl-[acp] + malonyl-CoA + H+ -> CO2 + coenzyme A + a 3-oxohexanoyl-[acp]  (cytosol)
   Genes: (C_australica_Contig_10880_1_1) or (C_australica_Contig_1303_5_1) or (C_australica_Contig_688_6_2) or (C_australica_Contig_11353_1_1) or (C_australica_Contig_171_17_1 and C_australica_Contig_29_27_1 and C_australica_Contig_1432_2_1 and C_australica_Contig_17695_1_1 and C_australica_Contig_3146_1_1 and C_australica_Contig_2017_1_1 and C_australica_Contig_2083_1_1 and C_australica_Contig_1963_1_1 and C_australica_Contig_1309_1_1 and C_australica_Contig_1823_1_1 and C_australica_Contig_21544_1_1 and C_australica_Contig_1865_2_1 and C_australica_Contig_613_7_1 and C_australica_Contig_2759_1_1 and C_australica_Contig_4301_1_1 and C_australica_Contig_4418_1_1 and C_australica_Contig_762_2_1 and C_australica_Contig_2786_1_1 and C_australica_Contig_6273_1_1 and C_australica_Contig_2219_1_1) or (C_australica_Contig_3698_2_1) or (C_australica_Contig_8594_1_1) or (C_australica_Contig_20975_1_1) or (C_australica_Contig_3432_1_1)

5. 3-hydroxyhexanoyl-[acyl-carrier protein] reductase
   a 3-oxohexanoyl-[acp] + NADPH + H+ -> a (3R)-3-hydroxyhexanoyl-[acp] + NADP+  (cytosol)
   Genes: (C_australica_Contig_10829_1_1 and C_australica_Contig_21303_1_1 and C_australica_Contig_19427_1_1) or (C_australica_Contig_302_14_2) or (C_australica_Contig_516_3_2) or (C_australica_Contig_1488_2_1) or (C_australica_Contig_1289_1_3) or (C_australica_Contig_92_6_1) or (C_australica_Contig_227_12_1) or (C_australica_Contig_92_6_1 and C_australica_Contig_92_5_1) or (C_australica_Contig_681_8_2) or (C_australica_Contig_10829_1_1 and C_australica_Contig_21303_1_1 and C_australica_Contig_13497_1_1 and C_australica_Contig_19427_1_1) or (C_australica_Contig_13338_1_1) or (C_australica_Contig_12421_1_1 and C_australica_Contig_19975_1_1) or (C_australica_Contig_3231_1_1 and C_australica_Contig_3933_1_1 and C_australica_Contig_10204_1_1 and C_australica_Contig_8597_1_1) or (C_australica_Contig_4664_1_1) or (C_australica_Contig_75_16_2 and C_australica_Contig_15459_1_1) or (C_australica_Contig_1133_3_5) or (C_australica_Contig_10538_1_1) or (C_australica_Contig_8100_1_1) or (C_australica_Contig_1712_5_1) or (C_australica_Contig_16054_1_1) or (C_australica_Contig_2506_2_1) or (C_australica_Contig_4439_2_1)

6. (3R)-3-Hydroxybutanoyl-[acyl-carrier-protein] hydro-lyase
   a (3R)-3-hydroxyhexanoyl-[acp] -> a (2E)-hex-2-enoyl-[acp] + H2O  (cytosol)
   Genes: (C_australica_Contig_9_8_1) or (C_australica_Contig_17456_1_1) or (C_australica_Contig_21493_1_1) or (C_australica_Contig_6108_2_1)

7. trans hex-2-enoyl-[acp] reductase
   a (2E)-hex-2-enoyl-[acp] + NADPH + H+ -> a hexanoyl-[acp] + NADP+  (cytosol)
   Genes: (C_australica_Contig_1136_4_1) or (C_australica_Contig_4428_2_1)

8. 3-oxoacyl-[acyl-carrier-protein] synthase
   a hexanoyl-[acp] + H+ + malonyl-CoA -> a 3-oxooctanoyl-[acp] + CO2 + coenzyme A  (cytosol)
   Genes: (C_australica_Contig_10880_1_1) or (C_australica_Contig_1303_5_1) or (C_australica_Contig_688_6_2) or (C_australica_Contig_171_17_1 and C_australica_Contig_29_27_1 and C_australica_Contig_1432_2_1 and C_australica_Contig_17695_1_1 and C_australica_Contig_3146_1_1 and C_australica_Contig_2017_1_1 and C_australica_Contig_2083_1_1 and C_australica_Contig_1963_1_1 and C_australica_Contig_1309_1_1 and C_australica_Contig_1823_1_1 and C_australica_Contig_21544_1_1 and C_australica_Contig_1865_2_1 and C_australica_Contig_613_7_1 and C_australica_Contig_2759_1_1 and C_australica_Contig_4301_1_1 and C_australica_Contig_4418_1_1 and C_australica_Contig_762_2_1 and C_australica_Contig_2786_1_1 and C_australica_Contig_6273_1_1 and C_australica_Contig_2219_1_1) or (C_australica_Contig_11353_1_1) or (C_australica_Contig_3698_2_1) or (C_australica_Contig_8594_1_1) or (C_australica_Contig_20975_1_1) or (C_australica_Contig_3432_1_1)

9. 3-oxo-octanoyl-[acyl-carrier protein] reductase
   a 3-oxooctanoyl-[acp] + NADPH + H+ -> a (3R)-3-hydroxyoctanoyl-[acp] + NADP+  (cytosol)
   Genes: (C_australica_Contig_302_14_2) or (C_australica_Contig_516_3_2) or (C_australica_Contig_92_6_1 and C_australica_Contig_92_5_1) or (C_australica_Contig_1488_2_1) or (C_australica_Contig_227_12_1) or (C_australica_Contig_1289_1_3) or (C_australica_Contig_681_8_2) or (C_australica_Contig_92_6_1) or (C_australica_Contig_10829_1_1 and C_australica_Contig_21303_1_1 and C_australica_Contig_13497_1_1 and C_australica_Contig_19427_1_1) or (C_australica_Contig_13338_1_1) or (C_australica_Contig_12421_1_1 and C_australica_Contig_19975_1_1) or (C_australica_Contig_3231_1_1 and C_australica_Contig_3933_1_1 and C_australica_Contig_10204_1_1 and C_australica_Contig_8597_1_1) or (C_australica_Contig_4664_1_1) or (C_australica_Contig_75_16_2 and C_australica_Contig_15459_1_1) or (C_australica_Contig_1133_3_5) or (C_australica_Contig_10829_1_1 and C_australica_Contig_21303_1_1 and C_australica_Contig_19427_1_1) or (C_australica_Contig_10538_1_1) or (C_australica_Contig_8100_1_1) or (C_australica_Contig_1712_5_1) or (C_australica_Contig_16054_1_1) or (C_australica_Contig_2506_2_1) or (C_australica_Contig_4439_2_1)

10. (3R)-3-hydroxyoctanoyl-[acyl-carrier protein] hydro-lyase (oct-2-enoyl-[acyl-carrier protein]-forming)
   a (3R)-3-hydroxyoctanoyl-[acp] -> a (2E)-oct-2-enoyl-[acp] + H2O  (cytosol)
   Genes: (C_australica_Contig_21493_1_1) or (C_australica_Contig_9_8_1) or (C_australica_Contig_17456_1_1) or (C_australica_Contig_6108_2_1)

11. trans oct-2-enoyl-[acyl-carrier protein] reductase
   a (2E)-oct-2-enoyl-[acp] + NADPH + H+ -> an octanoyl-[acp] + NADP+  (cytosol)
   Genes: (C_australica_Contig_1136_4_1) or (C_australica_Contig_4428_2_1)

12. 3-oxoacyl-[acyl-carrier-protein] synthase
   an octanoyl-[acp] + malonyl-CoA + H+ -> a 3-oxodecanoyl-[acp] + CO2 + coenzyme A  (cytosol)
   Genes: (C_australica_Contig_10880_1_1) or (C_australica_Contig_1303_5_1) or (C_australica_Contig_688_6_2) or (C_australica_Contig_11353_1_1) or (C_australica_Contig_171_17_1 and C_australica_Contig_29_27_1 and C_australica_Contig_1432_2_1 and C_australica_Contig_17695_1_1 and C_australica_Contig_3146_1_1 and C_australica_Contig_2017_1_1 and C_australica_Contig_2083_1_1 and C_australica_Contig_1963_1_1 and C_australica_Contig_1309_1_1 and C_australica_Contig_1823_1_1 and C_australica_Contig_21544_1_1 and C_australica_Contig_1865_2_1 and C_australica_Contig_613_7_1 and C_australica_Contig_2759_1_1 and C_australica_Contig_4301_1_1 and C_australica_Contig_4418_1_1 and C_australica_Contig_762_2_1 and C_australica_Contig_2786_1_1 and C_australica_Contig_6273_1_1 and C_australica_Contig_2219_1_1) or (C_australica_Contig_3698_2_1) or (C_australica_Contig_8594_1_1) or (C_australica_Contig_20975_1_1) or (C_australica_Contig_3432_1_1)

13. 3-oxo-decanoyl-[acyl-carrier protein] reductase
   a 3-oxodecanoyl-[acp] + NADPH + H+ -> a (3R)-3-hydroxydecanoyl-[acp] + NADP+  (cytosol)
   Genes: (C_australica_Contig_1133_3_5) or (C_australica_Contig_1289_1_3) or (C_australica_Contig_516_3_2) or (C_australica_Contig_1488_2_1) or (C_australica_Contig_302_14_2) or (C_australica_Contig_92_6_1 and C_australica_Contig_92_5_1) or (C_australica_Contig_92_6_1) or (C_australica_Contig_10829_1_1 and C_australica_Contig_21303_1_1 and C_australica_Contig_19427_1_1) or (C_australica_Contig_227_12_1) or (C_australica_Contig_10829_1_1 and C_australica_Contig_21303_1_1 and C_australica_Contig_13497_1_1 and C_australica_Contig_19427_1_1) or (C_australica_Contig_681_8_2) or (C_australica_Contig_13338_1_1) or (C_australica_Contig_12421_1_1 and C_australica_Contig_19975_1_1) or (C_australica_Contig_3231_1_1 and C_australica_Contig_3933_1_1 and C_australica_Contig_10204_1_1 and C_australica_Contig_8597_1_1) or (C_australica_Contig_4664_1_1) or (C_australica_Contig_75_16_2 and C_australica_Contig_15459_1_1) or (C_australica_Contig_10538_1_1) or (C_australica_Contig_8100_1_1) or (C_australica_Contig_1712_5_1) or (C_australica_Contig_16054_1_1) or (C_australica_Contig_2506_2_1) or (C_australica_Contig_4439_2_1)

14. (3R)-3-hydroxydecanoyl-[acyl-carrier protein] hydro-lyase
   a (3R)-3-hydroxydecanoyl-[acp] -> a (2E)-dec-2-enoyl-[acp] + H2O  (cytosol)
   Genes: (C_australica_Contig_9_8_1) or (C_australica_Contig_17456_1_1) or (C_australica_Contig_21493_1_1) or (C_australica_Contig_6108_2_1)

15. trans-Δ2-decenoyl-[acp]reductase
   a (2E)-dec-2-enoyl-[acp] + NADPH + H+ -> a decanoyl-[acp] + NADP+  (cytosol)
   Genes: (C_australica_Contig_1136_4_1) or (C_australica_Contig_4428_2_1)

16. 3-oxoacyl-[acyl-carrier-protein] synthase
   a decanoyl-[acp] + malonyl-CoA + H+ -> a 3-oxododecanoyl-[acp] + CO2 + coenzyme A  (cytosol)
   Genes: (C_australica_Contig_688_6_2) or (C_australica_Contig_11353_1_1) or (C_australica_Contig_171_17_1 and C_australica_Contig_29_27_1 and C_australica_Contig_1432_2_1 and C_australica_Contig_17695_1_1 and C_australica_Contig_3146_1_1 and C_australica_Contig_2017_1_1 and C_australica_Contig_2083_1_1 and C_australica_Contig_1963_1_1 and C_australica_Contig_1309_1_1 and C_australica_Contig_1823_1_1 and C_australica_Contig_21544_1_1 and C_australica_Contig_1865_2_1 and C_australica_Contig_613_7_1 and C_australica_Contig_2759_1_1 and C_australica_Contig_4301_1_1 and C_australica_Contig_4418_1_1 and C_australica_Contig_762_2_1 and C_australica_Contig_2786_1_1 and C_australica_Contig_6273_1_1 and C_australica_Contig_2219_1_1) or (C_australica_Contig_10880_1_1) or (C_australica_Contig_1303_5_1) or (C_australica_Contig_3698_2_1) or (C_australica_Contig_8594_1_1) or (C_australica_Contig_20975_1_1) or (C_australica_Contig_3432_1_1)

17. 3-oxo-dodecanoyl-[acyl-carrier protein] reductase
   a 3-oxododecanoyl-[acp] + NADPH + H+ -> a (3R)-3-hydroxydodecanoyl-[acp] + NADP+  (cytosol)
   Genes: (C_australica_Contig_516_3_2) or (C_australica_Contig_1488_2_1) or (C_australica_Contig_10829_1_1 and C_australica_Contig_21303_1_1 and C_australica_Contig_19427_1_1) or (C_australica_Contig_1289_1_3) or (C_australica_Contig_1133_3_5) or (C_australica_Contig_302_14_2) or (C_australica_Contig_92_6_1) or (C_australica_Contig_227_12_1) or (C_australica_Contig_92_6_1 and C_australica_Contig_92_5_1) or (C_australica_Contig_10829_1_1 and C_australica_Contig_21303_1_1 and C_australica_Contig_13497_1_1 and C_australica_Contig_19427_1_1) or (C_australica_Contig_681_8_2) or (C_australica_Contig_13338_1_1) or (C_australica_Contig_12421_1_1 and C_australica_Contig_19975_1_1) or (C_australica_Contig_3231_1_1 and C_australica_Contig_3933_1_1 and C_australica_Contig_10204_1_1 and C_australica_Contig_8597_1_1) or (C_australica_Contig_4664_1_1) or (C_australica_Contig_75_16_2 and C_australica_Contig_15459_1_1) or (C_australica_Contig_10538_1_1) or (C_australica_Contig_8100_1_1) or (C_australica_Contig_1712_5_1) or (C_australica_Contig_16054_1_1) or (C_australica_Contig_2506_2_1) or (C_australica_Contig_4439_2_1)

18. (3R)-3-Hydroxybutanoyl-[acyl-carrier-protein] hydro-lyase
   a (3R)-3-hydroxydodecanoyl-[acp] -> a (2E)-dodec-2-enoyl-[acp] + H2O  (cytosol)
   Genes: (C_australica_Contig_9_8_1) or (C_australica_Contig_17456_1_1) or (C_australica_Contig_21493_1_1) or (C_australica_Contig_6108_2_1)

19. trans dodec-2-enoyl-[acyl-carrier protein] reductase
   a (2E)-dodec-2-enoyl-[acp] + NADPH + H+ -> a dodecanoyl-[acp] + NADP+  (cytosol)
   Genes: (C_australica_Contig_1136_4_1) or (C_australica_Contig_4428_2_1)

20. Dodecanoyl-[acyl-carrier-protein] hydrolase
   a dodecanoyl-[acp] + H2O -> a soluble [acyl-carrier protein] + laurate + H+  (cytosol)
   Genes: (C_australica_Contig_257_17_1) or (C_australica_Contig_687_3_1) or (C_australica_Contig_7097_1_1 and C_australica_Contig_257_17_1) or (C_australica_Contig_7097_1_1 and C_australica_Contig_257_17_1 and C_australica_Contig_687_3_1) or (C_australica_Contig_4003_3_1)

21. 3-oxoacyl-[acyl-carrier-protein] synthase
   malonyl-CoA + H+ + a dodecanoyl-[acp] -> a 3-oxotetradecanoyl-[acp] + CO2 + coenzyme A  (cytosol)
   Genes: (C_australica_Contig_688_6_2) or (C_australica_Contig_11353_1_1) or (C_australica_Contig_171_17_1 and C_australica_Contig_29_27_1 and C_australica_Contig_1432_2_1 and C_australica_Contig_17695_1_1 and C_australica_Contig_3146_1_1 and C_australica_Contig_2017_1_1 and C_australica_Contig_2083_1_1 and C_australica_Contig_1963_1_1 and C_australica_Contig_1309_1_1 and C_australica_Contig_1823_1_1 and C_australica_Contig_21544_1_1 and C_australica_Contig_1865_2_1 and C_australica_Contig_613_7_1 and C_australica_Contig_2759_1_1 and C_australica_Contig_4301_1_1 and C_australica_Contig_4418_1_1 and C_australica_Contig_762_2_1 and C_australica_Contig_2786_1_1 and C_australica_Contig_6273_1_1 and C_australica_Contig_2219_1_1) or (C_australica_Contig_10880_1_1) or (C_australica_Contig_1303_5_1) or (C_australica_Contig_3698_2_1) or (C_australica_Contig_8594_1_1) or (C_australica_Contig_20975_1_1) or (C_australica_Contig_3432_1_1)

22. 3-oxo-meristoyl-[acyl-carrier protein] reductase
   a 3-oxotetradecanoyl-[acp] + NADPH + H+ -> a (3R)-3-hydroxytetradecanoyl-[acp] + NADP+  (cytosol)
   Genes: (C_australica_Contig_1133_3_5) or (C_australica_Contig_1289_1_3) or (C_australica_Contig_516_3_2) or (C_australica_Contig_1488_2_1) or (C_australica_Contig_302_14_2) or (C_australica_Contig_92_6_1 and C_australica_Contig_92_5_1) or (C_australica_Contig_13338_1_1) or (C_australica_Contig_12421_1_1 and C_australica_Contig_19975_1_1) or (C_australica_Contig_10829_1_1 and C_australica_Contig_21303_1_1 and C_australica_Contig_13497_1_1 and C_australica_Contig_19427_1_1) or (C_australica_Contig_3231_1_1 and C_australica_Contig_3933_1_1 and C_australica_Contig_10204_1_1 and C_australica_Contig_8597_1_1) or (C_australica_Contig_4664_1_1) or (C_australica_Contig_75_16_2 and C_australica_Contig_15459_1_1) or (C_australica_Contig_92_6_1) or (C_australica_Contig_10829_1_1 and C_australica_Contig_21303_1_1 and C_australica_Contig_19427_1_1) or (C_australica_Contig_227_12_1) or (C_australica_Contig_681_8_2) or (C_australica_Contig_10538_1_1) or (C_australica_Contig_8100_1_1) or (C_australica_Contig_1712_5_1) or (C_australica_Contig_16054_1_1) or (C_australica_Contig_2506_2_1) or (C_australica_Contig_4439_2_1)

23. (3R)-3-Hydroxypalmitoyl-[acyl-carrier-protein] hydro-lyase
   a (3R)-3-hydroxytetradecanoyl-[acp] -> H2O + a (2E)-tetradec-2-enoyl-[acp]  (cytosol)
   Genes: (C_australica_Contig_21493_1_1) or (C_australica_Contig_9_8_1) or (C_australica_Contig_17456_1_1) or (C_australica_Contig_6108_2_1)

24. trans tetradec-2-enoyl-[acyl-carrier-protein] reductase
   a (2E)-tetradec-2-enoyl-[acp] + NADPH + H+ -> a myristoyl-[acp] + NADP+  (cytosol)
   Genes: (C_australica_Contig_1136_4_1) or (C_australica_Contig_4428_2_1)

25. myristoyl-ACP hydrolase activity
   a myristoyl-[acp] + H2O -> a soluble [acyl-carrier protein] + tetradecanoate + H+  (cytosol)
   Genes: (C_australica_Contig_4003_3_1) or (C_australica_Contig_7097_1_1 and C_australica_Contig_257_17_1) or (C_australica_Contig_7097_1_1 and C_australica_Contig_257_17_1 and C_australica_Contig_687_3_1) or (C_australica_Contig_687_3_1) or (C_australica_Contig_257_17_1)

Subsystem: tetradecanoate biosynthesis (mitochondria)